AGORA2 Streptococcus parauberis KRS 02109: Urea cycle
Organism: Streptococcus parauberis KRS 02109
4 reactions and 5 genes.

reaction | equation | compartment | EC | gene rule | PMID
G5SADs: L-Glutamate 5-Semialdehyde Dehydratase (Spontaneous) | L-Glutamate 5-semialdehyde -> 1-Pyrroline-5-carboxylate + Water + proton | cytosol | - | - | -
GLYAMDTRc: Glycine Amidinotransferase, Cytosolic | L-arginine + Glycine <-> guanidinoacetic acid + Ornithine | cytosol | 2.1.4.1 | SPJ2_RS06680 or SPJ2_RS07700 | -
OCBT: ornithine carbamoyltransferase | Carbamoyl phosphate + Ornithine <-> L-citrulline + proton + hydrogenphosphate | cytosol | 2.1.3.3 | 1207544.3.1092_21.peg | -
ORNDC: Ornithine Decarboxylase | proton + Ornithine -> Carbon dioxide + Putrescine | cytosol | 4.1.1.17 | WP_003106221.1 or SPJ2_RS00210 | -